Lipoprotein biosynthesis (N-acyl transfer) in Cedecea lapagei

Class: Protein modification. Proteins placed by automatic annotation (unreviewed entries).

Member: apolipoprotein N-acyltransferase (EC 2.3.1.269). Genes: lnt (NCTC11466_03295, A0A3S4MFR8)
  N-terminal S-1,2-diacyl-sn-glyceryl-L-cysteinyl-[lipoprotein] + a glycerophospholipid = N-acyl-S-1,2-diacyl-sn-glyceryl-L-cysteinyl-[lipoprotein] + a 2-acyl-sn-glycero-3-phospholipid + H(+) [RHEA:48228]
